Acarbose and validamycin biosynthesis - Aureimonas altamirensis
KEGG pathway aalm00525
Organism: Aureimonas altamirensis (Prokaryotes > Bacteria > Alphaproteobacteria > Aureimonas)
The steps and any description are KEGG's general ones. This genome's genes are matched to them by orthology.
Only part of this genome's gene assignments is listed here.
Class: Metabolism > Biosynthesis of other secondary metabolites

Reactions
* D-Glucose 1-phosphate => dTDP-glucose. dTTP + D-Glucose 1-phosphate <=> Diphosphate + dTDP-glucose (R02328, EC 2.7.7.24). Catalysed by glucose-1-phosphate thymidylyltransferase: rfbA (LUX29_02595).
* dTDP-glucose => dTDP-4-oxo-6-deoxy-D-glucose. dTDP-glucose <=> dTDP-4-oxo-6-deoxy-D-glucose + H2O (R06513, EC 4.2.1.46). Catalysed by dTDP-glucose 4,6-dehydratase: rfbB (LUX29_02585).
